(R)-pantothenate biosynthesis in Wenxinia marina DSM 24838

Class: Cofactor biosynthesis. Proteins placed by automatic annotation (unreviewed entries).

Sub-pathway: (R)-pantoate from 3-methyl-2-oxobutanoate
Step 1 of 2: 3-methyl-2-oxobutanoate hydroxymethyltransferase (EC 2.1.2.11). Genes: panB (Wenmar_03990, A0A0D0PYQ6)
  (6R)-5,10-methylene-5,6,7,8-tetrahydrofolate + 3-methyl-2-oxobutanoate + H2O = 2-dehydropantoate + (6S)-5,6,7,8-tetrahydrofolate [RHEA:11824]

Sub-pathway: (R)-pantothenate from (R)-pantoate and beta-alanine
Step 1 of 1: pantoate--beta-alanine ligase (AMP-forming) (EC 6.3.2.1). Genes: panC (Wenmar_03991, A0A0D0NGV3)
  (R)-pantoate + beta-alanine + ATP = (R)-pantothenate + AMP + diphosphate + H(+) [RHEA:10912]
